Organism: Panicum virgatum
Source: PlantRegMap
Method: promoter motif matches that lie in conserved elements or pass the FunTFBS conservation filter

Targets with a functional binding site (FunTFBS) (85):
Pavir.1NG121500, Pavir.9KG133600, Pavir.9KG329100, Pavir.5KG577700, Pavir.7KG182800, Pavir.9KG424800, Pavir.1NG449400, Pavir.9NG527600, Pavir.1KG521200, Pavir.6KG271100, Pavir.3NG280100, Pavir.4NG327000, Pavir.1KG050400, Pavir.2NG062900, Pavir.3NG200900, Pavir.3NG096900, Pavir.7KG321100, Pavir.9KG469100, Pavir.8NG025600, Pavir.3KG237000, Pavir.5KG579300, Pavir.2NG002800, Pavir.1NG444900, Pavir.4KG149700, Pavir.7KG211100,
Pavir.1NG396900, Pavir.1NG121600, Pavir.7NG009200, Pavir.1KG050300, Pavir.3NG228700, Pavir.3NG024700, Pavir.4NG046400, Pavir.1KG210500, Pavir.4KG001500, Pavir.7KG407600, Pavir.J593900, Pavir.9NG511600, Pavir.2NG325900, Pavir.1NG551300, Pavir.5KG551300, Pavir.J582000, Pavir.5KG350500, Pavir.8KG133600, Pavir.2NG058100, Pavir.7NG009100, Pavir.5KG616900, Pavir.5KG115900, Pavir.6NG111100, Pavir.9NG248500, Pavir.2NG321500,
Pavir.9NG656300, Pavir.2NG549100, Pavir.J168100, Pavir.3NG030000, Pavir.2KG478000, Pavir.4KG218800, Pavir.1KG505500, Pavir.6NG090000, Pavir.9NG129200, Pavir.4KG133600, Pavir.3NG024500, Pavir.2KG289600, Pavir.3KG485700, Pavir.1KG505600, Pavir.5NG187600, Pavir.7NG213200, Pavir.5KG752200, Pavir.6NG283600, Pavir.5NG617700, Pavir.1NG093600, Pavir.3KG239900, Pavir.5NG617600, Pavir.4KG061600, Pavir.J430000, Pavir.1KG467600,
Pavir.2NG564700, Pavir.5NG065500, Pavir.5NG636200, Pavir.5KG505700, Pavir.3KG111500, Pavir.1NG403700, Pavir.6KG333400, Pavir.4KG061800, Pavir.9KG133700, Pavir.1NG014600

Targets with a motif in a conserved element (262):
Pavir.1KG032700, Pavir.1KG036200, Pavir.1KG126400, Pavir.1KG181700, Pavir.1KG218300, Pavir.1KG284600, Pavir.1KG427900, Pavir.1KG441300, Pavir.1KG458100, Pavir.1KG487700, Pavir.1KG487800, Pavir.1KG511400, Pavir.1KG541400, Pavir.1NG021300, Pavir.1NG039900, Pavir.1NG108900, Pavir.1NG126400, Pavir.1NG238800, Pavir.1NG259300, Pavir.1NG433900, Pavir.1NG462200, Pavir.1NG496800, Pavir.1NG498400, Pavir.1NG504400, Pavir.1NG527600,
Pavir.1NG537100, Pavir.1NG560100, Pavir.2KG000800, Pavir.2KG071300, Pavir.2KG083000, Pavir.2KG168600, Pavir.2KG303400, Pavir.2KG325400, Pavir.2KG358200, Pavir.2KG425300, Pavir.2KG427100, Pavir.2KG430000, Pavir.2KG430400, Pavir.2KG454500, Pavir.2KG454600, Pavir.2KG470700, Pavir.2KG524700, Pavir.2KG556000, Pavir.2NG043500, Pavir.2NG063700, Pavir.2NG117500, Pavir.2NG123900, Pavir.2NG195600, Pavir.2NG199400, Pavir.2NG202600,
Pavir.2NG215200, Pavir.2NG372000, Pavir.2NG405600, Pavir.2NG415900, Pavir.2NG464400, Pavir.2NG477800, Pavir.2NG497800, Pavir.2NG503500, Pavir.2NG503700, Pavir.2NG520500, Pavir.2NG520600, Pavir.2NG567800, Pavir.2NG567900, Pavir.2NG583500, Pavir.2NG620700, Pavir.3KG033200, Pavir.3KG051900, Pavir.3KG124200, Pavir.3KG148000, Pavir.3KG148700, Pavir.3KG168200, Pavir.3KG172600, Pavir.3KG231000, Pavir.3KG235800, Pavir.3KG253900,
Pavir.3KG254100, Pavir.3KG258400, Pavir.3KG313900, Pavir.3KG330700, Pavir.3KG358800, Pavir.3KG362800, Pavir.3KG371900, Pavir.3KG433700, Pavir.3KG490300, Pavir.3KG505200, Pavir.3KG514600, Pavir.3NG021100, Pavir.3NG032400, Pavir.3NG067700, Pavir.3NG111400, Pavir.3NG233000, Pavir.3NG241400, Pavir.3NG264800, Pavir.3NG289800, Pavir.3NG292100, Pavir.3NG292300, Pavir.4KG032600, Pavir.4KG053900, Pavir.4KG057700, Pavir.4KG153100,
Pavir.4KG158900, Pavir.4KG190900, Pavir.4KG191000, Pavir.4KG196000, Pavir.4KG231800, Pavir.4KG237900, Pavir.4KG309600, Pavir.4KG309700, Pavir.4NG034200, Pavir.4NG058100, Pavir.4NG097800, Pavir.4NG116100, Pavir.4NG187100, Pavir.4NG268500, Pavir.4NG338800, Pavir.5KG047100, Pavir.5KG047200, Pavir.5KG047400, Pavir.5KG053300, Pavir.5KG096300, Pavir.5KG096400, Pavir.5KG114500, Pavir.5KG146500, Pavir.5KG166800, Pavir.5KG188100,
Pavir.5KG211700, Pavir.5KG211800, Pavir.5KG263300, Pavir.5KG273300, Pavir.5KG307000, Pavir.5KG349800, Pavir.5KG354000, Pavir.5KG356800, Pavir.5KG598400, Pavir.5KG606000, Pavir.5KG606700, Pavir.5KG607000, Pavir.5KG640800, Pavir.5KG707200, Pavir.5NG044300, Pavir.5NG047100, Pavir.5NG047300, Pavir.5NG049900, Pavir.5NG067500, Pavir.5NG120100, Pavir.5NG122600, Pavir.5NG295000, Pavir.5NG338900, Pavir.5NG432300, Pavir.5NG435100,
Pavir.5NG441800, Pavir.5NG452600, Pavir.5NG570700, Pavir.5NG576400, Pavir.6KG063600, Pavir.6KG064200, Pavir.6KG257800, Pavir.6KG322200, Pavir.6KG345600, Pavir.6KG352600, Pavir.6KG352700, Pavir.6KG368100, Pavir.6KG398700, Pavir.6KG404500, Pavir.6NG057800, Pavir.6NG096200, Pavir.6NG160000, Pavir.6NG179000, Pavir.6NG250900, Pavir.6NG270300, Pavir.6NG275100, Pavir.6NG341800, Pavir.6NG351900, Pavir.6NG352900, Pavir.6NG353000,
Pavir.7KG152900, Pavir.7KG158100, Pavir.7KG163600, Pavir.7KG215800, Pavir.7KG231100, Pavir.7KG248100, Pavir.7KG250800, Pavir.7KG311600, Pavir.7KG334900, Pavir.7KG349600, Pavir.7KG365200, Pavir.7KG365300, Pavir.7KG381600, Pavir.7NG016300, Pavir.7NG041200, Pavir.7NG148000, Pavir.7NG177200, Pavir.7NG304400, Pavir.7NG344000, Pavir.7NG407200, Pavir.8KG016100, Pavir.8KG062100, Pavir.8KG067000, Pavir.8KG169300, Pavir.8KG218900,
Pavir.8KG257700, Pavir.8KG257800, Pavir.8KG281200, Pavir.8KG345100, Pavir.8NG103800, Pavir.8NG128900, Pavir.8NG152800, Pavir.8NG253000, Pavir.8NG315100, Pavir.9KG077000, Pavir.9KG130400, Pavir.9KG224200, Pavir.9KG263900, Pavir.9KG437500, Pavir.9KG453600, Pavir.9KG479600, Pavir.9KG494900, Pavir.9KG550300, Pavir.9KG563100, Pavir.9KG572100, Pavir.9KG578900, Pavir.9KG635600, Pavir.9NG042700, Pavir.9NG047000, Pavir.9NG074700,
Pavir.9NG109700, Pavir.9NG122900, Pavir.9NG134200, Pavir.9NG143600, Pavir.9NG152000, Pavir.9NG193300, Pavir.9NG247900, Pavir.9NG253100, Pavir.9NG253200, Pavir.9NG278600, Pavir.9NG326600, Pavir.9NG382500, Pavir.9NG447400, Pavir.9NG604100, Pavir.9NG621300, Pavir.9NG682500, Pavir.9NG687300, Pavir.9NG694100, Pavir.9NG730000, Pavir.9NG767500, Pavir.9NG777700, Pavir.9NG789900, Pavir.J009200, Pavir.J104900, Pavir.J179800,
Pavir.J266200, Pavir.J296000, Pavir.J310600, Pavir.J323300, Pavir.J327000, Pavir.J394500, Pavir.J428400, Pavir.J484600, Pavir.J528800, Pavir.J642300, Pavir.J689800, Pavir.J755700

Regulon: Pavir.J362100 targets
